Gluconeogenesis in Novibacillus thermophilus SG-1

Genome GCF_002005165.1 (Bacilli); 2 of 6 orthologous groups present.

- PckA, Phosphoenolpyruvate carboxykinase, ATP-dependent (COG1866; EC 4.1.1.49): B0W44_RS03950 (WP_077718871.1, 527 aa)
  oxaloacetate + ATP = phosphoenolpyruvate + ADP + CO2
- SuhB, Archaeal fructose-1,6-bisphosphatase (COG0483; EC 3.1.3.11): B0W44_RS03295 (WP_077718762.1, 275 aa)
  beta-D-fructose 1,6-bisphosphate + H2O = beta-D-fructose 6-phosphate + phosphate
Not found in this genome: PpsA (COG0574), PckG (COG1274), Fbp (COG0158), FbpC (COG3855)
